Pathway: Glycine, serine and threonine metabolism - Edwardsiella tarda
KEGG pathway etd00260
Organism: Edwardsiella tarda (Prokaryotes > Bacteria > Enterobacteria > Edwardsiella)
Genes are placed on KEGG's reference pathway by orthology. The organism may not use every step.
Class: Metabolism > Amino acid metabolism

[Threonine biosynthesis, aspartate => homoserine => threonine (module M00018, complete in this genome)]
1. L-Aspartate => 4-Phospho-L-aspartate. ATP + L-Aspartate <=> ADP + 4-Phospho-L-aspartate (R00480, EC 2.7.2.4). Catalysed by aspartate kinase: ETAF_0173; bifunctional aspartokinase / homoserine dehydrogenase 1: ETAF_0513; bifunctional aspartokinase / homoserine dehydrogenase 2: ETAF_3091.
2. 4-Phospho-L-aspartate => L-Aspartate 4-semialdehyde. L-Aspartate 4-semialdehyde + Orthophosphate + NADP+ <=> 4-Phospho-L-aspartate + NADPH + H+ (R02291, EC 1.2.1.11). Catalysed by aspartate-semialdehyde dehydrogenase: ETAF_3031.
3. L-Aspartate 4-semialdehyde <=> L-Homoserine. L-Homoserine + NAD+ <=> L-Aspartate 4-semialdehyde + NADH + H+ (R01773, EC 1.1.1.3). Catalysed by bifunctional aspartokinase / homoserine dehydrogenase 1: ETAF_0513; bifunctional aspartokinase / homoserine dehydrogenase 2: ETAF_3091. Alternatively: L-Homoserine + NADP+ <=> L-Aspartate 4-semialdehyde + NADPH + H+ (R01775, EC 1.1.1.3). Catalysed by bifunctional aspartokinase / homoserine dehydrogenase 1: ETAF_0513; bifunctional aspartokinase / homoserine dehydrogenase 2: ETAF_3091.
4. L-Homoserine => O-Phospho-L-homoserine. ATP + L-Homoserine <=> ADP + O-Phospho-L-homoserine (R01771, EC 2.7.1.39). Catalysed by homoserine kinase: ETAF_0514.
5. O-Phospho-L-homoserine => L-Threonine. O-Phospho-L-homoserine + H2O <=> L-Threonine + Orthophosphate (R01466, EC 4.2.3.1). Catalysed by threonine synthase: ETAF_0515.

[Serine biosynthesis, glycerate-3P => serine (module M00020, complete in this genome)]
1. 3-Phospho-D-glycerate <=> 3-Phosphonooxypyruvate. 3-Phospho-D-glycerate + NAD+ <=> 3-Phosphonooxypyruvate + NADH + H+ (R01513, EC 1.1.1.95). Catalysed by D-3-phosphoglycerate dehydrogenase / 2-oxoglutarate reductase: ETAF_2679.
2. 3-Phosphonooxypyruvate <=> O-Phospho-L-serine. O-Phospho-L-serine + 2-Oxoglutarate <=> 3-Phosphonooxypyruvate + L-Glutamate (R04173, EC 2.6.1.52). Catalysed by phosphoserine aminotransferase: ETAF_1970.
3. O-Phospho-L-serine => L-Serine. O-Phospho-L-serine + H2O <=> L-Serine + Orthophosphate (R00582, EC 3.1.3.3). Catalysed by phosphoserine phosphatase: ETAF_0489.

[Glycine cleavage system (module M00621, complete in this genome)]
1. Glycine + Lipoylprotein <=> [Protein]-S8-aminomethyldihydrolipoyllysine + CO2 (R03425, EC 1.4.4.2). Catalysed by glycine cleavage system P protein (glycine dehydrogenase): ETAF_2669.
2. [Protein]-S8-aminomethyldihydrolipoyllysine + Tetrahydrofolate <=> Dihydrolipoylprotein + 5,10-Methylenetetrahydrofolate + Ammonia (R04125, EC 2.1.2.10). Catalysed by glycine cleavage system T protein (aminomethyltransferase): ETAF_2671.
3. Dihydrolipoylprotein => Lipoylprotein. Dihydrolipoylprotein + NAD+ <=> Lipoylprotein + NADH + H+ (R03815, EC 1.8.1.4). Catalysed by dihydrolipoyl dehydrogenase: ETAF_0606, ETAF_3140.
4. From the substrate of step 2: Glycine + Tetrahydrofolate => Ammonia + 5,10-Methylenetetrahydrofolate. Glycine + Tetrahydrofolate + NAD+ <=> 5,10-Methylenetetrahydrofolate + Ammonia + CO2 + NADH + H+ (R01221, EC 1.4.1.27). Catalysed by glycine cleavage system P protein (glycine dehydrogenase): ETAF_2669; dihydrolipoyl dehydrogenase: ETAF_0606, ETAF_3140; glycine cleavage system T protein (aminomethyltransferase): ETAF_2671; glycine cleavage system H protein: ETAF_2670.

[Cysteine biosynthesis, homocysteine + serine => cysteine (module M00338, complete in this genome)]
1. L-Serine + L-Homocysteine => L-Cystathionine. L-Serine + L-Homocysteine <=> L-Cystathionine + H2O (R01290, EC 4.2.1.22). Catalysed by cystathionine beta-synthase: uptG (ETAF_1740).
2. L-Cystathionine <=> L-Cysteine. L-Cystathionine + H2O <=> L-Cysteine + Ammonia + 2-Oxobutanoate (R01001, EC 4.4.1.1). Catalysed by cystathionine gamma-lyase: ETAF_1741.

[Further reactions]
* Glycine <=> L-Serine. 5,10-Methylenetetrahydrofolate + Glycine + H2O <=> Tetrahydrofolate + L-Serine (R00945, EC 2.1.2.1). Catalysed by glycine hydroxymethyltransferase: ETAF_2559.
* L-Serine => Pyruvate. L-Serine <=> Pyruvate + Ammonia (R00220, EC 4.3.1.17, 4.3.1.19). Catalysed by L-serine dehydratase: ETAF_2044, ETAF_1662; threonine dehydratase: tdcB (ETAF_0834), ETAF_0065.
* L-Threonine <=> Glycine. L-Threonine <=> Glycine + Acetaldehyde (R00751, EC 4.1.2.48). Catalysed by threonine aldolase: ETAF_2012.
* Glycine <=> L-2-Amino-3-oxobutanoic acid. Acetyl-CoA + Glycine <=> CoA + L-2-Amino-3-oxobutanoic acid (R00371, EC 2.3.1.29). Catalysed by glycine C-acetyltransferase: ETAF_0057.
* Glycine <=> L-Allothreonine. L-Allothreonine <=> Glycine + Acetaldehyde (R06171, EC 4.1.2.48). Catalysed by threonine aldolase: ETAF_2012.
* L-Allothreonine => L-2-Amino-3-oxobutanoic acid. L-Allothreonine + NADP+ <=> L-2-Amino-3-oxobutanoic acid + NADPH + H+ (R10851, EC 1.1.1.381). Catalysed by 3-hydroxy acid dehydrogenase / malonic semialdehyde reductase: ydfG (ETAF_1559).
* L-Threonine => 2-Oxobutanoate. L-Threonine <=> 2-Oxobutanoate + Ammonia (R00996, EC 4.3.1.19). Catalysed by threonine dehydratase: tdcB, ETAF_0065.
* L-Threonine => L-2-Amino-3-oxobutanoic acid. L-Threonine + NAD+ <=> L-2-Amino-3-oxobutanoic acid + NADH + H+ (R01465, EC 1.1.1.103). Catalysed by threonine 3-dehydrogenase: ETAF_0058.
* L-Serine <=> D-Serine (R00589, EC 5.1.1.10). Catalysed by amino-acid racemase: ETAF_1074.
* D-Serine <=> Pyruvate. D-Serine <=> Pyruvate + Ammonia (R00221, EC 4.3.1.18). Catalysed by D-serine dehydratase: ETAF_0792.
* L-Serine => L-Cysteine. L-Serine + Hydrogen sulfide <=> L-Cysteine + H2O (R00891, EC 4.2.1.22). Catalysed by cystathionine beta-synthase: uptG.
* L-Serine => Phosphatidylserine. CDP-diacylglycerol + L-Serine <=> CMP + Phosphatidylserine (R01800, EC 2.7.8.8). Catalysed by CDP-diacylglycerol---serine O-phosphatidyltransferase: ETAF_0506.
* L-Serine => L-Tryptophan. L-Serine + Indoleglycerol phosphate <=> L-Tryptophan + D-Glyceraldehyde 3-phosphate + H2O (R02722, EC 4.2.1.20). Catalysed by tryptophan synthase alpha chain: ETAF_1419; tryptophan synthase beta chain: ETAF_1420.
* D-Glycerate <=> Hydroxypyruvate. D-Glycerate + NAD+ <=> Hydroxypyruvate + NADH + H+ (R01388, EC 1.1.1.81). Catalysed by glyoxylate/hydroxypyruvate reductase: ETAF_1311.
* D-Glycerate <=> Hydroxypyruvate. D-Glycerate + NADP+ <=> Hydroxypyruvate + NADPH + H+ (R01392, EC 1.1.1.79, 1.1.1.81). Catalysed by glyoxylate/hydroxypyruvate reductase: ETAF_1311.
* D-Glycerate => 2-Phospho-D-glycerate. D-Glycerate + ATP <=> 2-Phospho-D-glycerate + ADP (R08572, EC 2.7.1.165). Catalysed by glycerate 2-kinase: ETAF_3011.
* 2-Phospho-D-glycerate <=> 3-Phospho-D-glycerate (R01518, EC 5.4.2.11, 5.4.2.12). Catalysed by 2,3-bisphosphoglycerate-dependent phosphoglycerate mutase: ETAF_2310; 2,3-bisphosphoglycerate-independent phosphoglycerate mutase: ETAF_3123; 2,3-bisphosphoglycerate-dependent phosphoglycerate mutase: ETAF_0495.

[Modules complete in this genome]
* Serine biosynthesis, glycerate-3P => serine (M00020)
* Cysteine biosynthesis, homocysteine + serine => cysteine (M00338)
* Threonine biosynthesis, aspartate => homoserine => threonine (M00018)
* Glycine cleavage system (M00621)
